Organism: Triticum aestivum
Source: MapMan bin assignment (PLAZA 5.0)

Dynamin-like protein (7):
LOC123053123 LOC123119593 LOC123063107 LOC123072016 LOC123045286 LOC123189031 LOC123080302

DRP3-recruiting factor (6):
LOC123084827, LOC123130823, LOC123093256, LOC123098523, LOC123053973, LOC123181846

Mitochondrial fission factor (3):
- LOC123053247 (mitochondrial fission protein ELM1)
- LOC123189159 (mitochondrial fission protein ELM1)
- LOC123045413 (mitochondrial fission protein ELM1)

Peroxisomal fission factor (12):
LOC123151047, LOC123189776, LOC123046015, LOC123088310, LOC123105999, LOC123085642, LOC123093824, LOC123099052, LOC123053889, LOC123092386, LOC123168369, LOC123097705

PEX11-repression factor (8):
- LOC123060964 (ABC transporter F family member 4)
- LOC123069559 (ABC transporter F family member 4)
- TraesCS3A03G0415800
- TraesCS3D03G0390500
- TraesCS3D03G0390900
- TraesCS7A03G0594000
- TraesCS7B03G0420300
- TraesCS7D03G0584500

MapMan bin: Cell cycle organisation > organelle division > mitochondrion and peroxisome division
Identifier: 13.6.2
Parent bin: Cell cycle organisation > organelle division
Child terms with annotated genes: Cell cycle organisation > organelle division > mitochondrion and peroxisome division > dynamin-like protein (DRP3) (7); Cell cycle organisation > organelle division > mitochondrion and peroxisome division > DRP3-recruiting factor (FIS1) (6); Cell cycle organisation > organelle division > mitochondrion and peroxisome division > mitochondrial fission factor (NETWORK/ELM1) (3); Cell cycle organisation > organelle division > mitochondrion and peroxisome division > peroxisomal fission factor (PEX11) (12); Cell cycle organisation > organelle division > mitochondrion and peroxisome division > PEX11-repression factor (FHA3) (8)
